Tetrahydrofolylpolyglutamate biosynthesis in Helobdella robusta

Class: Cofactor biosynthesis. Proteins placed by automatic annotation (unreviewed entries).

Member: tetrahydrofolate synthase (EC 6.3.2.17). Genes: 20213647 (T1FXU9)
  (6S)-5,6,7,8-tetrahydrofolyl-(gamma-L-Glu)(n) + L-glutamate + ATP = (6S)-5,6,7,8-tetrahydrofolyl-(gamma-L-Glu)(n+1) + ADP + phosphate + H(+) [RHEA:10580]
